p130Cas linkage to MAPK signaling for integrins

Organism: Canis familiaris
Source: Reactome R-CFA-372708

Inferred computationally, by protein orthology, from the curated human pathway; names of forms and residue numbers follow that pathway's proteins.

Parent pathway: Integrin signaling

PMID: 16581250

Steps in order:

(1) Recruitment of BCAR1 to PTK2 complex
Inputs: BCAR1 [cytosol] + Talin:RIAM complex:ECM ligands: Integrin alphaIIb beta3:Active (p-Y419)-SRC:p-6Y-PTK2 [plasma membrane]
Outputs: BCAR1:Talin:RIAM:ECM ligands:alphaIIb beta3:p-Y419 SRC:p-6Y-PTK2 [plasma membrane]
Where:
  Talin:RIAM complex:ECM ligands: Integrin alphaIIb beta3:Active (p-Y419)-SRC:p-6Y-PTK2 = complex of Talin:RIAM complex:ECM ligands:2X(Integrin alphaIIb beta3:Active p-Y419-SRC), p-6Y-PTK2
  Talin:RIAM complex:ECM ligands:2X(Integrin alphaIIb beta3:Active p-Y419-SRC) = complex of 2 Integrin alphaIIb beta3:Active (p-Y419)-SRC, Integrin alphaIIb beta3 ECM ligands, Integrin binding divalent cations, Talin:RIAM complex
  Integrin alphaIIb beta3:Active (p-Y419)-SRC = complex of phospho-SRC {N-myristoylglycine at 2, O4'-phospho-L-tyrosine at 419}, Integrin alphaIIb:beta3
  Integrin alphaIIb:beta3 = complex of ITGA2B(32-1039), ITGB3
  Integrin alphaIIb beta3 ECM ligands = any of FN1(32-2477), VWF(23-763)
  Integrin binding divalent cations = any of Ca2+, Mn2+, Mg2+
  Talin:RIAM complex = complex of Rap1-GTP:PIP2:RIAM, TLN1
  Rap1-GTP:PIP2:RIAM = complex of APBB1IP, RAP1:GTP, PIP2
  RAP1:GTP = complex of RAP1, GTP
  RAP1 = any of RAP1A, RAP1B
  PIP2 = 1-phosphatidyl-1D-myo-inositol 4,5-bisphosphate(5-)
  p-6Y-PTK2: with O4'-phospho-L-tyrosine at 397, O4'-phospho-L-tyrosine at 576, O4'-phospho-L-tyrosine at 577, O4'-phospho-L-tyrosine at 861, O4'-phospho-L-tyrosine at 925, O4'-phospho-L-tyrosine at 407
  BCAR1:Talin:RIAM:ECM ligands:alphaIIb beta3:p-Y419 SRC:p-6Y-PTK2 = complex of BCAR1, Talin:RIAM complex:ECM ligands: Integrin alphaIIb beta3:Active (p-Y419)-SRC:p-6Y-PTK2
PMID: 16581250, 8649368, 16919435
Follows, from another pathway: Phosphorylation of pPTK2 by SRC (in Integrin signaling)
Next: step 2

(2) Phosphorylation of BCAR1 by SRC-PTK2 complex
Inputs: ATP [cytosol] + BCAR1:Talin:RIAM:ECM ligands:alphaIIb beta3:p-Y419 SRC:p-6Y-PTK2 [plasma membrane]
Outputs: p-BCAR1:Talin:RIAM:ECM ligands:alphaIIb beta3:p-Y419 SRC:p-6Y-PTK2 [plasma membrane] + ADP [cytosol]
Catalyst: BCAR1:Talin:RIAM:ECM ligands:alphaIIb beta3:p-Y419 SRC:p-6Y-PTK2 [plasma membrane], protein tyrosine kinase activity (active unit: FAK-SRC complex) (EC 2.7.10.2)
Where:
  p-BCAR1:Talin:RIAM:ECM ligands:alphaIIb beta3:p-Y419 SRC:p-6Y-PTK2 = complex of p-Y-BCAR1, Talin:RIAM complex:ECM ligands: Integrin alphaIIb beta3:Active (p-Y419)-SRC:p-6Y-PTK2
  p-Y-BCAR1: with O4'-phospho-L-tyrosine
PMID: 16581250, 12585966, 12640026, 8621540
Next: step 3

(3) Crk binding to p130cas
Inputs: p-BCAR1:Talin:RIAM:ECM ligands:alphaIIb beta3:p-Y419 SRC:p-6Y-PTK2 [plasma membrane] + CRK [cytosol]
Outputs: CRK:p-BCAR1:Talin:RIAM:ECM ligands:alphaIIb beta3:p-Y419 SRC:p-6Y-PTK2 [plasma membrane]
Where:
  CRK:p-BCAR1:Talin:RIAM:ECM ligands:alphaIIb beta3:p-Y419 SRC:p-6Y-PTK2 = complex of p-BCAR1:Talin:RIAM:ECM ligands:alphaIIb beta3:p-Y419 SRC:p-6Y-PTK2, CRK
PMID: 16581250, 10777559, 12640026

Members (12): A0A8I3NGQ0, APBB1IP, BCAR1, FN1, ITGA2B, ITGB3, PTK2, RAP1A, RAP1B, SRC, TLN1, VWF